A KEGG organism pathway
Organism: Thermococcus celer (Prokaryotes > Archaea > Methanobacteriota > Thermococcus)
Derived from the reference map by orthology, which does not show that the pathway is active here.

## Reactions
- Pyruvate => (S)-2-Acetolactate. (S)-2-Acetolactate + CO2 <=> 2 Pyruvate (R00226, EC 2.2.1.6). Catalysed by acetolactate synthase I/III small subunit: A3L02_04780.
- 2-Oxobutanoate => (S)-2-Aceto-2-hydroxybutanoate. Pyruvate + 2-Oxobutanoate <=> (S)-2-Aceto-2-hydroxybutanoate + CO2 (R08648, EC 2.2.1.6). Catalysed by acetolactate synthase I/III small subunit: A3L02_04780.
- 3-Methyl-2-oxobutanoic acid <=> L-Valine. L-Valine + Pyruvate <=> 3-Methyl-2-oxobutanoic acid + L-Alanine (R01215, EC 2.6.1.66). Catalysed by alanine-synthesizing transaminase: A3L02_00620.

## Compounds on the reference map, across all species
Pyruvate; Acetyl-CoA; 2-Oxobutanoate; L-Leucine; 3-Methyl-2-oxobutanoic acid; L-Valine; L-Threonine; 4-Methyl-2-oxopentanoate; L-Isoleucine; (S)-3-Methyl-2-oxopentanoic acid; 2-Methylmaleate; alpha-Isopropylmalate; (R)-2-Methylmalate; 2-Isopropylmaleate; 3-Hydroxy-3-methyl-2-oxobutanoic acid; (2S)-2-Isopropyl-3-oxosuccinate; (R)-2,3-Dihydroxy-3-methylbutanoate; (2R,3S)-3-Isopropylmalate; (S)-2-Aceto-2-hydroxybutanoate; (R)-2,3-Dihydroxy-3-methylpentanoate; (S)-2-Acetolactate; D-erythro-3-Methylmalate; (R)-3-Hydroxy-3-methyl-2-oxopentanoate

Name of this pathway: Valine, leucine and isoleucine biosynthesis - Thermococcus celer
KEGG pathway tce00290
Class: Metabolism > Amino acid metabolism

## Related pathways
- Glycine, serine and threonine metabolism; Valine, leucine and isoleucine degradation; Pyruvate metabolism
